Pathway: Sulfur metabolism - Chryseobacterium wangxinyae
KEGG pathway cwg00920
Organism: Chryseobacterium wangxinyae (Prokaryotes > Bacteria > Bacteroidota > Chryseobacterium)
Projected from a reference pathway through KEGG orthologs, so not all of it need apply to this organism.
Only part of this genome's gene assignments is listed here.
Class: Metabolism > Energy metabolism

Reactions:
  Sulfate <=> Adenylyl sulfate. ATP + Sulfate <=> Diphosphate + Adenylyl sulfate (R00529, EC 2.7.7.4). Catalysed by sulfate adenylyltransferase subunit 2: cysD (PGH12_18695).
